Cagra.15243s0002 targets (part 1 of 3)
Capsella grandiflora, PlantRegMap

Method: promoter scan with the factor's binding motif, no further support

Genes with the motif in their promoter (4496):
Cagra.0001s0003, Cagra.0001s0008, Cagra.0001s0012, Cagra.0001s0016, Cagra.0001s0017, Cagra.0001s0018, Cagra.0001s0026, Cagra.0001s0027, Cagra.0001s0028, Cagra.0003s0006, Cagra.0003s0013, Cagra.0003s0020, Cagra.0003s0021, Cagra.0003s0022, Cagra.0003s0024, Cagra.0003s0031, Cagra.0003s0033, Cagra.0003s0039, Cagra.0003s0040, Cagra.0004s0020, Cagra.0005s0003, Cagra.0007s0006, Cagra.0007s0011, Cagra.0007s0015, Cagra.0007s0020,
Cagra.0007s0023, Cagra.0007s0027, Cagra.0007s0030, Cagra.0007s0031, Cagra.0007s0036, Cagra.0007s0045, Cagra.0007s0049, Cagra.0007s0050, Cagra.0007s0060, Cagra.0007s0074, Cagra.0007s0075, Cagra.0007s0076, Cagra.0007s0077, Cagra.0007s0084, Cagra.0013s0003, Cagra.0013s0004, Cagra.0016s0002, Cagra.0026s0013, Cagra.0026s0020, Cagra.0026s0021, Cagra.0026s0039, Cagra.0026s0040, Cagra.0026s0044, Cagra.0026s0051, Cagra.0026s0054,
Cagra.0026s0055, Cagra.0026s0058, Cagra.0026s0060, Cagra.0026s0061, Cagra.0026s0065, Cagra.0026s0066, Cagra.0026s0071, Cagra.0026s0073, Cagra.0026s0077, Cagra.0026s0078, Cagra.0026s0079, Cagra.0027s0004, Cagra.0027s0005, Cagra.0027s0015, Cagra.0043s0002, Cagra.0043s0005, Cagra.0043s0006, Cagra.0043s0014, Cagra.0043s0019, Cagra.0043s0022, Cagra.0049s0001, Cagra.0050s0002, Cagra.0050s0007, Cagra.0050s0011, Cagra.0050s0016,
Cagra.0050s0020, Cagra.0050s0023, Cagra.0050s0030, Cagra.0050s0032, Cagra.0050s0036, Cagra.0050s0037, Cagra.0050s0039, Cagra.0050s0043, Cagra.0050s0046, Cagra.0050s0047, Cagra.0050s0057, Cagra.0050s0058, Cagra.0050s0060, Cagra.0050s0061, Cagra.0050s0063, Cagra.0050s0067, Cagra.0050s0068, Cagra.0050s0072, Cagra.0050s0083, Cagra.0050s0094, Cagra.0050s0101, Cagra.0050s0105, Cagra.0050s0120, Cagra.0050s0136, Cagra.0053s0003,
Cagra.0053s0006, Cagra.0053s0021, Cagra.0056s0001, Cagra.0056s0010, Cagra.0056s0012, Cagra.0056s0020, Cagra.0056s0021, Cagra.0056s0026, Cagra.0062s0002, Cagra.0062s0004, Cagra.0062s0027, Cagra.0062s0031, Cagra.0062s0035, Cagra.0062s0039, Cagra.0062s0043, Cagra.0068s0003, Cagra.0068s0007, Cagra.0068s0009, Cagra.0068s0014, Cagra.0068s0015, Cagra.0069s0003, Cagra.0076s0004, Cagra.0077s0009, Cagra.0077s0024, Cagra.0080s0002,
Cagra.0081s0002, Cagra.0083s0011, Cagra.0084s0002, Cagra.0084s0003, Cagra.0084s0031, Cagra.0084s0036, Cagra.0084s0044, Cagra.0084s0049, Cagra.0084s0056, Cagra.0084s0062, Cagra.0084s0065, Cagra.0084s0068, Cagra.0084s0072, Cagra.0084s0073, Cagra.0084s0074, Cagra.0084s0090, Cagra.0084s0093, Cagra.0086s0002, Cagra.0086s0007, Cagra.0086s0015, Cagra.0086s0032, Cagra.0086s0054, Cagra.0086s0058, Cagra.0086s0064, Cagra.0090s0006,
Cagra.0090s0011, Cagra.0090s0013, Cagra.0090s0014, Cagra.0090s0024, Cagra.0094s0003, Cagra.0094s0004, Cagra.0094s0015, Cagra.0094s0018, Cagra.0094s0032, Cagra.0096s0001, Cagra.0096s0006, Cagra.0096s0007, Cagra.0096s0008, Cagra.0096s0011, Cagra.0096s0014, Cagra.0096s0015, Cagra.0096s0016, Cagra.0096s0022, Cagra.0096s0026, Cagra.0096s0027, Cagra.0096s0028, Cagra.0096s0029, Cagra.0096s0037, Cagra.0096s0045, Cagra.0096s0046,
Cagra.0096s0047, Cagra.0096s0049, Cagra.0096s0054, Cagra.0096s0058, Cagra.0096s0062, Cagra.0096s0065, Cagra.0096s0067, Cagra.0096s0072, Cagra.0096s0075, Cagra.0096s0076, Cagra.0096s0082, Cagra.0096s0085, Cagra.0096s0086, Cagra.0096s0089, Cagra.0096s0090, Cagra.0104s0016, Cagra.0104s0019, Cagra.0104s0027, Cagra.0114s0004, Cagra.0114s0012, Cagra.0114s0013, Cagra.0114s0015, Cagra.0114s0016, Cagra.0114s0022, Cagra.0114s0023,
Cagra.0114s0028, Cagra.0114s0030, Cagra.0114s0037, Cagra.0114s0038, Cagra.0114s0040, Cagra.0114s0041, Cagra.0114s0042, Cagra.0114s0047, Cagra.0114s0050, Cagra.0114s0055, Cagra.0114s0058, Cagra.0114s0060, Cagra.0114s0068, Cagra.0114s0069, Cagra.0114s0071, Cagra.0117s0002, Cagra.0117s0005, Cagra.0117s0008, Cagra.0117s0014, Cagra.0117s0017, Cagra.0133s0004, Cagra.0133s0009, Cagra.0133s0012, Cagra.0133s0013, Cagra.0133s0014,
Cagra.0133s0015, Cagra.0133s0018, Cagra.0133s0028, Cagra.0133s0035, Cagra.0133s0036, Cagra.0133s0044, Cagra.0133s0045, Cagra.0133s0046, Cagra.0133s0048, Cagra.0133s0054, Cagra.0133s0057, Cagra.0133s0061, Cagra.0133s0062, Cagra.0133s0069, Cagra.0133s0071, Cagra.0133s0072, Cagra.0133s0074, Cagra.0133s0076, Cagra.0133s0081, Cagra.0133s0085, Cagra.0133s0088, Cagra.0133s0091, Cagra.0133s0107, Cagra.0133s0112, Cagra.0133s0113,
Cagra.0133s0123, Cagra.0133s0125, Cagra.0133s0127, Cagra.0134s0008, Cagra.0134s0009, Cagra.0139s0005, Cagra.0147s0032, Cagra.0147s0037, Cagra.0147s0044, Cagra.0147s0053, Cagra.0147s0054, Cagra.0147s0062, Cagra.0147s0064, Cagra.0147s0066, Cagra.0147s0069, Cagra.0147s0071, Cagra.0149s0003, Cagra.0149s0004, Cagra.0149s0008, Cagra.0154s0002, Cagra.0154s0004, Cagra.0154s0010, Cagra.0154s0014, Cagra.0154s0016, Cagra.0154s0018,
Cagra.0154s0034, Cagra.0154s0036, Cagra.0157s0004, Cagra.0157s0009, Cagra.0157s0012, Cagra.0157s0013, Cagra.0159s0001, Cagra.0159s0003, Cagra.0159s0004, Cagra.0160s0003, Cagra.0160s0005, Cagra.0160s0008, Cagra.0167s0004, Cagra.0167s0012, Cagra.0173s0010, Cagra.0173s0011, Cagra.0173s0013, Cagra.0173s0014, Cagra.0179s0001, Cagra.0179s0009, Cagra.0179s0011, Cagra.0179s0018, Cagra.0179s0020, Cagra.0179s0021, Cagra.0179s0023,
Cagra.0179s0031, Cagra.0179s0032, Cagra.0187s0001, Cagra.0193s0002, Cagra.0196s0004, Cagra.0202s0020, Cagra.0202s0021, Cagra.0202s0028, Cagra.0202s0033, Cagra.0202s0035, Cagra.0202s0038, Cagra.0202s0040, Cagra.0202s0044, Cagra.0202s0051, Cagra.0202s0054, Cagra.0202s0057, Cagra.0202s0060, Cagra.0202s0063, Cagra.0202s0070, Cagra.0205s0006, Cagra.0205s0007, Cagra.0210s0006, Cagra.0210s0018, Cagra.0216s0004, Cagra.0216s0009,
Cagra.0216s0010, Cagra.0216s0014, Cagra.0216s0017, Cagra.0216s0024, Cagra.0216s0025, Cagra.0216s0031, Cagra.0216s0034, Cagra.0216s0038, Cagra.0218s0002, Cagra.0228s0012, Cagra.0228s0016, Cagra.0228s0017, Cagra.0228s0018, Cagra.0228s0019, Cagra.0228s0022, Cagra.0228s0024, Cagra.0228s0025, Cagra.0228s0028, Cagra.0228s0029, Cagra.0228s0030, Cagra.0228s0032, Cagra.0228s0037, Cagra.0228s0038, Cagra.0228s0040, Cagra.0228s0043,
Cagra.0228s0057, Cagra.0228s0067, Cagra.0228s0070, Cagra.0239s0024, Cagra.0239s0027, Cagra.0239s0028, Cagra.0239s0035, Cagra.0239s0049, Cagra.0239s0050, Cagra.0239s0054, Cagra.0239s0059, Cagra.0239s0067, Cagra.0239s0068, Cagra.0239s0070, Cagra.0239s0074, Cagra.0244s0001, Cagra.0244s0002, Cagra.0244s0007, Cagra.0244s0014, Cagra.0248s0002, Cagra.0248s0005, Cagra.0248s0024, Cagra.0248s0025, Cagra.0248s0026, Cagra.0248s0027,
Cagra.0248s0028, Cagra.0248s0030, Cagra.0248s0037, Cagra.0248s0043, Cagra.0248s0052, Cagra.0248s0057, Cagra.0248s0058, Cagra.0248s0071, Cagra.0248s0075, Cagra.0248s0077, Cagra.0248s0080, Cagra.0248s0083, Cagra.0248s0084, Cagra.0248s0085, Cagra.0248s0087, Cagra.0248s0089, Cagra.0248s0093, Cagra.0248s0106, Cagra.0248s0107, Cagra.0248s0110, Cagra.0248s0124, Cagra.0248s0125, Cagra.0248s0135, Cagra.0255s0006, Cagra.0255s0007,
Cagra.0255s0012, Cagra.0255s0013, Cagra.0255s0018, Cagra.0255s0020, Cagra.0255s0021, Cagra.0255s0022, Cagra.0255s0025, Cagra.0255s0026, Cagra.0255s0030, Cagra.0255s0036, Cagra.0255s0041, Cagra.0263s0003, Cagra.0263s0005, Cagra.0263s0012, Cagra.0263s0015, Cagra.0263s0025, Cagra.0265s0001, Cagra.0265s0004, Cagra.0277s0004, Cagra.0277s0007, Cagra.0277s0022, Cagra.0277s0024, Cagra.0277s0027, Cagra.0277s0029, Cagra.0277s0030,
Cagra.0288s0008, Cagra.0301s0010, Cagra.0301s0017, Cagra.0301s0019, Cagra.0301s0020, Cagra.0301s0022, Cagra.0301s0023, Cagra.0301s0025, Cagra.0301s0027, Cagra.0301s0033, Cagra.0301s0035, Cagra.0301s0042, Cagra.0301s0050, Cagra.0301s0054, Cagra.0301s0059, Cagra.0301s0060, Cagra.0301s0067, Cagra.0301s0069, Cagra.0301s0070, Cagra.0301s0071, Cagra.0301s0078, Cagra.0301s0080, Cagra.0301s0081, Cagra.0301s0085, Cagra.0301s0086,
Cagra.0301s0087, Cagra.0301s0091, Cagra.0301s0095, Cagra.0301s0103, Cagra.0301s0116, Cagra.0316s0011, Cagra.0316s0027, Cagra.0316s0029, Cagra.0316s0033, Cagra.0316s0035, Cagra.0316s0036, Cagra.0316s0038, Cagra.0316s0039, Cagra.0316s0046, Cagra.0316s0047, Cagra.0316s0048, Cagra.0316s0066, Cagra.0316s0073, Cagra.0316s0075, Cagra.0316s0081, Cagra.0316s0083, Cagra.0327s0004, Cagra.0334s0004, Cagra.0334s0009, Cagra.0334s0014,
Cagra.0334s0015, Cagra.0334s0024, Cagra.0338s0002, Cagra.0338s0008, Cagra.0338s0019, Cagra.0338s0024, Cagra.0342s0005, Cagra.0342s0007, Cagra.0342s0010, Cagra.0342s0011, Cagra.0342s0012, Cagra.0342s0021, Cagra.0342s0024, Cagra.0342s0032, Cagra.0342s0034, Cagra.0342s0042, Cagra.0342s0045, Cagra.0342s0046, Cagra.0342s0047, Cagra.0342s0050, Cagra.0342s0054, Cagra.0345s0007, Cagra.0352s0012, Cagra.0352s0013, Cagra.0352s0014,
Cagra.0352s0016, Cagra.0352s0018, Cagra.0352s0020, Cagra.0352s0022, Cagra.0352s0023, Cagra.0352s0025, Cagra.0352s0026, Cagra.0352s0033, Cagra.0352s0034, Cagra.0352s0037, Cagra.0380s0003, Cagra.0380s0010, Cagra.0380s0020, Cagra.0380s0029, Cagra.0380s0033, Cagra.0380s0047, Cagra.0380s0057, Cagra.0380s0058, Cagra.0380s0065, Cagra.0380s0088, Cagra.0381s0005, Cagra.0381s0007, Cagra.0381s0009, Cagra.0389s0006, Cagra.0389s0007,
Cagra.0402s0002, Cagra.0402s0003, Cagra.0402s0005, Cagra.0402s0019, Cagra.0402s0022, Cagra.0402s0023, Cagra.0402s0025, Cagra.0402s0026, Cagra.0402s0031, Cagra.0402s0033, Cagra.0402s0038, Cagra.0402s0049, Cagra.0402s0051, Cagra.0402s0052, Cagra.0402s0054, Cagra.0402s0056, Cagra.0402s0066, Cagra.0402s0068, Cagra.0402s0069, Cagra.0402s0070, Cagra.0402s0074, Cagra.0402s0078, Cagra.0404s0007, Cagra.0404s0011, Cagra.0406s0006,
Cagra.0407s0005, Cagra.0407s0009, Cagra.0409s0001, Cagra.0409s0002, Cagra.0410s0008, Cagra.0410s0015, Cagra.0417s0006, Cagra.0417s0017, Cagra.0418s0002, Cagra.0418s0007, Cagra.0418s0009, Cagra.0418s0012, Cagra.0418s0015, Cagra.0418s0016, Cagra.0418s0020, Cagra.0426s0003, Cagra.0427s0009, Cagra.0427s0012, Cagra.0430s0005, Cagra.0430s0007, Cagra.0430s0016, Cagra.0430s0036, Cagra.0430s0041, Cagra.0430s0042, Cagra.0430s0051,
Cagra.0434s0003, Cagra.0434s0007, Cagra.0434s0008, Cagra.0434s0009, Cagra.0434s0010, Cagra.0434s0015, Cagra.0434s0016, Cagra.0434s0020, Cagra.0434s0031, Cagra.0434s0036, Cagra.0434s0039, Cagra.0434s0057, Cagra.0434s0062, Cagra.0434s0065, Cagra.0434s0070, Cagra.0447s0006, Cagra.0447s0014, Cagra.0448s0008, Cagra.0448s0013, Cagra.0448s0026, Cagra.0448s0032, Cagra.0448s0050, Cagra.0450s0001, Cagra.0450s0008, Cagra.0450s0010,
Cagra.0450s0018, Cagra.0450s0021, Cagra.0450s0022, Cagra.0450s0030, Cagra.0454s0009, Cagra.0456s0004, Cagra.0456s0010, Cagra.0456s0012, Cagra.0456s0013, Cagra.0462s0002, Cagra.0463s0003, Cagra.0483s0004, Cagra.0483s0022, Cagra.0483s0035, Cagra.0483s0038, Cagra.0483s0047, Cagra.0483s0056, Cagra.0483s0063, Cagra.0483s0070, Cagra.0483s0075, Cagra.0483s0080, Cagra.0483s0083, Cagra.0484s0005, Cagra.0487s0002, Cagra.0487s0005,
Cagra.0487s0013, Cagra.0487s0021, Cagra.0495s0007, Cagra.0495s0008, Cagra.0495s0015, Cagra.0495s0032, Cagra.0495s0033, Cagra.0495s0034, Cagra.0495s0039, Cagra.0495s0040, Cagra.0495s0042, Cagra.0495s0050, Cagra.0495s0053, Cagra.0495s0068, Cagra.0495s0070, Cagra.0531s0008, Cagra.0531s0014, Cagra.0534s0006, Cagra.0534s0007, Cagra.0534s0008, Cagra.0534s0011, Cagra.0534s0013, Cagra.0534s0017, Cagra.0534s0024, Cagra.0534s0025,
Cagra.0534s0032, Cagra.0534s0037, Cagra.0534s0038, Cagra.0534s0051, Cagra.0534s0052, Cagra.0535s0001, Cagra.0537s0003, Cagra.0537s0007, Cagra.0537s0014, Cagra.0537s0016, Cagra.0537s0017, Cagra.0537s0028, Cagra.0538s0001, Cagra.0538s0002, Cagra.0542s0004, Cagra.0542s0010, Cagra.0542s0022, Cagra.0542s0023, Cagra.0542s0026, Cagra.0542s0037, Cagra.0542s0039, Cagra.0542s0050, Cagra.0542s0052, Cagra.0542s0055, Cagra.0549s0003,
Cagra.0549s0005, Cagra.0550s0002, Cagra.0551s0001, Cagra.0551s0005, Cagra.0551s0007, Cagra.0551s0016, Cagra.0551s0026, Cagra.0551s0027, Cagra.0551s0028, Cagra.0551s0029, Cagra.0551s0030, Cagra.0551s0035, Cagra.0551s0037, Cagra.0551s0039, Cagra.0551s0041, Cagra.0551s0042, Cagra.0551s0047, Cagra.0551s0048, Cagra.0551s0059, Cagra.0551s0063, Cagra.0551s0066, Cagra.0558s0005, Cagra.0562s0001, Cagra.0562s0024, Cagra.0562s0033,
Cagra.0562s0042, Cagra.0562s0046, Cagra.0562s0053, Cagra.0562s0055, Cagra.0566s0013, Cagra.0566s0014, Cagra.0566s0015, Cagra.0567s0005, Cagra.0567s0007, Cagra.0567s0012, Cagra.0567s0014, Cagra.0567s0016, Cagra.0567s0023, Cagra.0567s0028, Cagra.0567s0031, Cagra.0568s0009, Cagra.0568s0011, Cagra.0568s0012, Cagra.0568s0014, Cagra.0568s0021, Cagra.0568s0022, Cagra.0568s0025, Cagra.0568s0026, Cagra.0568s0031, Cagra.0568s0035,
Cagra.0568s0047, Cagra.0568s0065, Cagra.0568s0069, Cagra.0568s0070, Cagra.0568s0074, Cagra.0568s0080, Cagra.0568s0087, Cagra.0568s0088, Cagra.0568s0111, Cagra.0568s0122, Cagra.0568s0132, Cagra.0568s0142, Cagra.0568s0144, Cagra.0568s0152, Cagra.0568s0153, Cagra.0568s0158, Cagra.0568s0165, Cagra.0568s0167, Cagra.0568s0170, Cagra.0568s0171, Cagra.0568s0175, Cagra.0568s0179, Cagra.0568s0189, Cagra.0568s0198, Cagra.0568s0200,
Cagra.0568s0201, Cagra.0568s0202, Cagra.0568s0203, Cagra.0568s0205, Cagra.0568s0206, Cagra.0568s0207, Cagra.0568s0209, Cagra.0568s0214, Cagra.0568s0220, Cagra.0568s0228, Cagra.0568s0229, Cagra.0568s0234, Cagra.0568s0237, Cagra.0568s0238, Cagra.0568s0240, Cagra.0569s0007, Cagra.0569s0012, Cagra.0569s0013, Cagra.0569s0014, Cagra.0569s0015, Cagra.0569s0027, Cagra.0569s0028, Cagra.0569s0032, Cagra.0570s0014, Cagra.0570s0019,
Cagra.0570s0022, Cagra.0570s0025, Cagra.0570s0033, Cagra.0570s0034, Cagra.0570s0036, Cagra.0570s0038, Cagra.0570s0045, Cagra.0578s0002, Cagra.0578s0006, Cagra.0578s0013, Cagra.0578s0014, Cagra.0578s0017, Cagra.0578s0020, Cagra.0578s0023, Cagra.0578s0030, Cagra.0578s0034, Cagra.0578s0040, Cagra.0578s0048, Cagra.0578s0054, Cagra.0578s0061, Cagra.0578s0064, Cagra.0578s0065, Cagra.0578s0071, Cagra.0578s0072, Cagra.0578s0074,
Cagra.0578s0075, Cagra.0578s0076, Cagra.0578s0080, Cagra.0578s0081, Cagra.0578s0082, Cagra.0578s0088, Cagra.0578s0089, Cagra.0578s0092, Cagra.0592s0001, Cagra.0594s0014, Cagra.0596s0006, Cagra.0596s0007, Cagra.0596s0022, Cagra.0596s0024, Cagra.0596s0027, Cagra.0596s0037, Cagra.0596s0041, Cagra.0596s0051, Cagra.0596s0062, Cagra.0596s0063, Cagra.0605s0004, Cagra.0605s0010, Cagra.0605s0012, Cagra.0605s0015, Cagra.0605s0022,
Cagra.0605s0035, Cagra.0605s0037, Cagra.0605s0038, Cagra.0605s0039, Cagra.0605s0060, Cagra.0605s0075, Cagra.0605s0089, Cagra.0605s0097, Cagra.0605s0101, Cagra.0608s0003, Cagra.0608s0005, Cagra.0608s0008, Cagra.0608s0013, Cagra.0609s0003, Cagra.0609s0004, Cagra.0612s0001, Cagra.0612s0003, Cagra.0612s0006, Cagra.0612s0009, Cagra.0612s0027, Cagra.0612s0028, Cagra.0612s0034, Cagra.0612s0042, Cagra.0612s0043, Cagra.0612s0044,
Cagra.0612s0046, Cagra.0612s0048, Cagra.0612s0053, Cagra.0612s0057, Cagra.0612s0060, Cagra.0612s0063, Cagra.0612s0071, Cagra.0612s0072, Cagra.0612s0075, Cagra.0612s0079, Cagra.0612s0093, Cagra.0612s0094, Cagra.0612s0096, Cagra.0612s0102, Cagra.0613s0001, Cagra.0613s0002, Cagra.0613s0004, Cagra.0613s0011, Cagra.0613s0013, Cagra.0618s0001, Cagra.0622s0003, Cagra.0622s0006, Cagra.0629s0002, Cagra.0629s0004, Cagra.0629s0023,
Cagra.0631s0006, Cagra.0635s0003, Cagra.0635s0011, Cagra.0635s0013, Cagra.0635s0016, Cagra.0635s0019, Cagra.0635s0024, Cagra.0635s0029, Cagra.0635s0045, Cagra.0639s0002, Cagra.0645s0016, Cagra.0645s0027, Cagra.0645s0028, Cagra.0649s0002, Cagra.0650s0006, Cagra.0664s0010, Cagra.0664s0015, Cagra.0664s0021, Cagra.0664s0027, Cagra.0664s0044, Cagra.0664s0045, Cagra.0664s0055, Cagra.0664s0056, Cagra.0664s0057, Cagra.0664s0058,
Cagra.0664s0063, Cagra.0664s0073, Cagra.0664s0076, Cagra.0664s0082, Cagra.0666s0002, Cagra.0666s0011, Cagra.0666s0016, Cagra.0666s0023, Cagra.0666s0027, Cagra.0666s0030, Cagra.0666s0036, Cagra.0666s0041, Cagra.0683s0006, Cagra.0683s0008, Cagra.0684s0001, Cagra.0684s0007, Cagra.0684s0010, Cagra.0684s0011, Cagra.0684s0012, Cagra.0684s0016, Cagra.0684s0017, Cagra.0684s0029, Cagra.0684s0037, Cagra.0684s0043, Cagra.0686s0006,
Cagra.0686s0011, Cagra.0686s0014, Cagra.0686s0017, Cagra.0686s0019, Cagra.0686s0021, Cagra.0686s0022, Cagra.0686s0029, Cagra.0686s0042, Cagra.0686s0047, Cagra.0686s0050, Cagra.0686s0055, Cagra.0686s0057, Cagra.0686s0059, Cagra.0686s0061, Cagra.0686s0062, Cagra.0686s0068, Cagra.0686s0080, Cagra.0686s0082, Cagra.0686s0089, Cagra.0690s0001, Cagra.0690s0002, Cagra.0690s0005, Cagra.0690s0007, Cagra.0690s0009, Cagra.0690s0010,
Cagra.0690s0011, Cagra.0690s0012, Cagra.0690s0013, Cagra.0690s0016, Cagra.0690s0021, Cagra.0690s0022, Cagra.0690s0027, Cagra.0690s0028, Cagra.0690s0029, Cagra.0690s0031, Cagra.0690s0036, Cagra.0690s0037, Cagra.0690s0038, Cagra.0690s0046, Cagra.0690s0047, Cagra.0690s0058, Cagra.0698s0003, Cagra.0698s0005, Cagra.0698s0006, Cagra.0698s0014, Cagra.0698s0015, Cagra.0698s0030, Cagra.0698s0032, Cagra.0701s0011, Cagra.0701s0012,
Cagra.0701s0013, Cagra.0701s0014, Cagra.0701s0020, Cagra.0701s0023, Cagra.0701s0029, Cagra.0706s0006, Cagra.0712s0004, Cagra.0712s0006, Cagra.0712s0015, Cagra.0712s0021, Cagra.0712s0028, Cagra.0712s0029, Cagra.0712s0032, Cagra.0712s0035, Cagra.0712s0036, Cagra.0712s0037, Cagra.0716s0003, Cagra.0716s0007, Cagra.0716s0009, Cagra.0716s0010, Cagra.0716s0011, Cagra.0716s0013, Cagra.0716s0015, Cagra.0716s0031, Cagra.0716s0039,
Cagra.0716s0057, Cagra.0716s0058, Cagra.0716s0065, Cagra.0716s0074, Cagra.0716s0075, Cagra.0716s0086, Cagra.0716s0089, Cagra.0716s0092, Cagra.0736s0001, Cagra.0736s0002, Cagra.0736s0012, Cagra.0736s0023, Cagra.0736s0027, Cagra.0736s0034, Cagra.0736s0036, Cagra.0736s0038, Cagra.0736s0039, Cagra.0736s0043, Cagra.0751s0001, Cagra.0751s0003, Cagra.0751s0010, Cagra.0751s0016, Cagra.0753s0009, Cagra.0753s0017, Cagra.0753s0018,
Cagra.0753s0023, Cagra.0753s0028, Cagra.0753s0030, Cagra.0753s0035, Cagra.0764s0002, Cagra.0764s0006, Cagra.0769s0003, Cagra.0769s0008, Cagra.0769s0009, Cagra.0769s0016, Cagra.0769s0021, Cagra.0769s0022, Cagra.0775s0001, Cagra.0779s0005, Cagra.0779s0007, Cagra.0779s0008, Cagra.0779s0009, Cagra.0779s0014, Cagra.0787s0007, Cagra.0792s0005, Cagra.0792s0006, Cagra.0796s0001, Cagra.0796s0002, Cagra.0796s0027, Cagra.0796s0029,
Cagra.0799s0004, Cagra.0799s0005, Cagra.0799s0009, Cagra.0799s0011, Cagra.0799s0014, Cagra.0799s0017, Cagra.0799s0020, Cagra.0799s0021, Cagra.0799s0033, Cagra.0799s0045, Cagra.0799s0048, Cagra.0799s0049, Cagra.0799s0061, Cagra.0799s0062, Cagra.0799s0068, Cagra.0799s0070, Cagra.0799s0075, Cagra.0799s0085, Cagra.0799s0089, Cagra.0799s0090, Cagra.0799s0093, Cagra.0799s0100, Cagra.0799s0102, Cagra.0799s0103, Cagra.0799s0104,
Cagra.0799s0105, Cagra.0802s0006, Cagra.0802s0009, Cagra.0804s0006, Cagra.0804s0008, Cagra.0805s0010, Cagra.0805s0016, Cagra.0805s0019, Cagra.0807s0008, Cagra.0807s0021, Cagra.0808s0001, Cagra.0808s0019, Cagra.0812s0004, Cagra.0812s0005, Cagra.0812s0014, Cagra.0812s0021, Cagra.0812s0023, Cagra.0812s0024, Cagra.0820s0003, Cagra.0821s0001, Cagra.0821s0002, Cagra.0821s0003, Cagra.0821s0004, Cagra.0824s0004, Cagra.0824s0005,
Cagra.0824s0014, Cagra.0824s0017, Cagra.0824s0022, Cagra.0824s0036, Cagra.0824s0037, Cagra.0824s0038, Cagra.0824s0042, Cagra.0824s0047, Cagra.0824s0049, Cagra.0824s0050, Cagra.0824s0051, Cagra.0824s0056, Cagra.0824s0058, Cagra.0824s0059, Cagra.0824s0067, Cagra.0824s0070, Cagra.0824s0071, Cagra.0824s0090, Cagra.0824s0091, Cagra.0824s0099, Cagra.0824s0104, Cagra.0824s0108, Cagra.0824s0112, Cagra.0824s0115, Cagra.0824s0122,
Cagra.0824s0130, Cagra.0824s0132, Cagra.0834s0003, Cagra.0834s0006, Cagra.0834s0008, Cagra.0834s0019, Cagra.0834s0022, Cagra.0834s0028, Cagra.0834s0031, Cagra.0834s0033, Cagra.0834s0034, Cagra.0834s0038, Cagra.0834s0039, Cagra.0834s0040, Cagra.0834s0041, Cagra.0834s0045, Cagra.0834s0048, Cagra.0834s0049, Cagra.0834s0051, Cagra.0834s0053, Cagra.0834s0058, Cagra.0836s0001, Cagra.0839s0001, Cagra.0839s0006, Cagra.0844s0007,
Cagra.0844s0010, Cagra.0844s0013, Cagra.0844s0017, Cagra.0844s0025, Cagra.0844s0029, Cagra.0844s0038, Cagra.0844s0039, Cagra.0844s0040, Cagra.0844s0042, Cagra.0846s0004, Cagra.0846s0021, Cagra.0846s0027, Cagra.0853s0006, Cagra.0853s0008, Cagra.0860s0002, Cagra.0860s0003, Cagra.0860s0004, Cagra.0860s0006, Cagra.0860s0008, Cagra.0860s0014, Cagra.0860s0021, Cagra.0860s0023, Cagra.0860s0024, Cagra.0860s0028, Cagra.0860s0032,
Cagra.0876s0005, Cagra.0876s0007, Cagra.0876s0008, Cagra.0876s0009, Cagra.0876s0016, Cagra.0876s0026, Cagra.0876s0028, Cagra.0876s0034, Cagra.0876s0035, Cagra.0878s0007, Cagra.0878s0008, Cagra.0882s0001, Cagra.0882s0006, Cagra.0884s0002, Cagra.0884s0007, Cagra.0884s0009, Cagra.0887s0011, Cagra.0887s0012, Cagra.0888s0003, Cagra.0888s0016, Cagra.0888s0021, Cagra.0888s0024, Cagra.0888s0028, Cagra.0888s0029, Cagra.0888s0032,
Cagra.0888s0035, Cagra.0891s0002, Cagra.0891s0009, Cagra.0891s0011, Cagra.0891s0013, Cagra.0891s0018, Cagra.0891s0019, Cagra.0891s0023, Cagra.0891s0034, Cagra.0891s0047, Cagra.0891s0048, Cagra.0891s0062, Cagra.0891s0066, Cagra.0891s0072, Cagra.0891s0075, Cagra.0891s0081, Cagra.0891s0086, Cagra.0891s0090, Cagra.0891s0091, Cagra.0891s0092, Cagra.0891s0094, Cagra.0891s0095, Cagra.0891s0096, Cagra.0891s0097, Cagra.0891s0098,
Cagra.0894s0012, Cagra.0897s0006, Cagra.0897s0007, Cagra.0897s0009, Cagra.0897s0010, Cagra.0897s0013, Cagra.0897s0017, Cagra.0897s0021, Cagra.0897s0027, Cagra.0897s0038, Cagra.0897s0040, Cagra.0897s0041, Cagra.0897s0046, Cagra.0897s0047, Cagra.0897s0052, Cagra.0897s0053, Cagra.0897s0062, Cagra.0897s0063, Cagra.0897s0070, Cagra.0897s0071, Cagra.0897s0072, Cagra.0897s0077, Cagra.0897s0078, Cagra.0897s0088, Cagra.0906s0001,
Cagra.0906s0003, Cagra.0906s0017, Cagra.0906s0021, Cagra.0906s0022, Cagra.0906s0025, Cagra.0906s0026, Cagra.0909s0003, Cagra.0909s0005, Cagra.0909s0028, Cagra.0909s0029, Cagra.0909s0031, Cagra.0909s0035, Cagra.0909s0036, Cagra.0914s0002, Cagra.0914s0006, Cagra.0914s0007, Cagra.0914s0011, Cagra.0914s0017, Cagra.0914s0018, Cagra.0917s0002, Cagra.0917s0008, Cagra.0917s0021, Cagra.0917s0022, Cagra.0917s0023, Cagra.0917s0024,
Cagra.0917s0027, Cagra.0917s0035, Cagra.0917s0036, Cagra.0917s0039, Cagra.0917s0040, Cagra.0917s0041, Cagra.0917s0042, Cagra.0917s0044, Cagra.0917s0050, Cagra.0917s0054, Cagra.0917s0065, Cagra.0917s0066, Cagra.0917s0068, Cagra.0917s0070, Cagra.0917s0077, Cagra.0917s0078, Cagra.0917s0081, Cagra.0917s0082, Cagra.0922s0009, Cagra.0922s0012, Cagra.0925s0011, Cagra.0925s0013, Cagra.0925s0015, Cagra.0925s0031, Cagra.0925s0041,
Cagra.0925s0053, Cagra.0925s0062, Cagra.0925s0068, Cagra.0925s0072, Cagra.0925s0073, Cagra.0926s0001, Cagra.0926s0014, Cagra.0926s0035, Cagra.0926s0037, Cagra.0926s0043, Cagra.0926s0044, Cagra.0926s0052, Cagra.0926s0061, Cagra.0926s0075, Cagra.0926s0076, Cagra.0926s0077, Cagra.0926s0089, Cagra.0926s0092, Cagra.0926s0095, Cagra.0926s0099, Cagra.0926s0116, Cagra.0926s0121, Cagra.0926s0122, Cagra.0932s0002, Cagra.0932s0014,
Cagra.0932s0015, Cagra.0946s0008, Cagra.0946s0017, Cagra.0946s0019, Cagra.0946s0022, Cagra.0946s0028, Cagra.0946s0029, Cagra.0946s0031, Cagra.0946s0032, Cagra.0946s0033, Cagra.0946s0039, Cagra.0946s0044, Cagra.0946s0045, Cagra.0952s0001, Cagra.0952s0004, Cagra.0952s0005, Cagra.0952s0015, Cagra.0959s0004, Cagra.0964s0007, Cagra.0964s0009, Cagra.0982s0002, Cagra.0982s0003, Cagra.0982s0006, Cagra.0993s0001, Cagra.0993s0003,
Cagra.0993s0009, Cagra.0993s0021, Cagra.0993s0022, Cagra.0993s0023, Cagra.0993s0030, Cagra.0993s0034, Cagra.0993s0037, Cagra.0993s0039, Cagra.0993s0043, Cagra.0993s0057, Cagra.0993s0073, Cagra.0993s0075, Cagra.0993s0079, Cagra.0993s0083, Cagra.0993s0088, Cagra.0993s0100, Cagra.0993s0101, Cagra.0993s0111, Cagra.0993s0112, Cagra.0993s0113, Cagra.0993s0116, Cagra.0993s0118, Cagra.0995s0004, Cagra.0998s0007, Cagra.0998s0013,
Cagra.10000s0004, Cagra.10032s0001, Cagra.1004s0001, Cagra.1004s0004, Cagra.1004s0007, Cagra.1004s0015, Cagra.1013s0001, Cagra.1013s0007, Cagra.1013s0013, Cagra.1013s0024, Cagra.1013s0028, Cagra.1013s0038, Cagra.1013s0042, Cagra.1013s0047, Cagra.1013s0053, Cagra.1013s0058, Cagra.1013s0059, Cagra.1013s0071, Cagra.10160s0001, Cagra.10175s0002, Cagra.10188s0001, Cagra.10198s0002, Cagra.10198s0007, Cagra.10221s0001, Cagra.10221s0003,
Cagra.10221s0023, Cagra.10267s0001, Cagra.10290s0002, Cagra.10291s0002, Cagra.10303s0003, Cagra.10304s0014, Cagra.10304s0018, Cagra.10304s0019, Cagra.10304s0020, Cagra.10304s0021, Cagra.10304s0023, Cagra.10304s0024, Cagra.1031s0001, Cagra.10339s0001, Cagra.1033s0015, Cagra.1033s0016, Cagra.10348s0003, Cagra.1036s0001, Cagra.1036s0007, Cagra.1036s0008, Cagra.1036s0009, Cagra.1036s0011, Cagra.1036s0026, Cagra.1036s0027, Cagra.1036s0036,
Cagra.1036s0044, Cagra.1036s0045, Cagra.1036s0046, Cagra.1036s0047, Cagra.1036s0049, Cagra.1036s0053, Cagra.1036s0060, Cagra.1036s0061, Cagra.1036s0062, Cagra.1036s0063, Cagra.1036s0066, Cagra.1036s0072, Cagra.1036s0073, Cagra.1036s0075, Cagra.10374s0002, Cagra.10399s0005, Cagra.10399s0010, Cagra.10399s0013, Cagra.10420s0001, Cagra.10427s0006, Cagra.10427s0007, Cagra.10427s0018, Cagra.10427s0020, Cagra.10427s0021, Cagra.10427s0028,
Cagra.10427s0030, Cagra.10427s0037, Cagra.1043s0006, Cagra.1043s0008, Cagra.1043s0009, Cagra.1043s0016, Cagra.1043s0025, Cagra.1043s0026, Cagra.1043s0033, Cagra.1043s0034, Cagra.1043s0035, Cagra.1043s0039, Cagra.10445s0001, Cagra.10445s0003, Cagra.10445s0007, Cagra.10445s0008, Cagra.10445s0018, Cagra.10510s0004, Cagra.1051s0002, Cagra.10540s0001, Cagra.10613s0002, Cagra.1062s0011, Cagra.1062s0027, Cagra.1062s0028, Cagra.1062s0035,
Cagra.1062s0039, Cagra.1062s0044, Cagra.1062s0046, Cagra.1062s0049, Cagra.1062s0054, Cagra.10702s0006, Cagra.10726s0005, Cagra.10726s0009, Cagra.10726s0012, Cagra.10745s0007, Cagra.1078s0007, Cagra.1078s0009, Cagra.1078s0012, Cagra.1078s0017, Cagra.1078s0019, Cagra.1080s0014, Cagra.1080s0015, Cagra.1080s0019, Cagra.10840s0011, Cagra.10840s0020, Cagra.10840s0026, Cagra.1085s0015, Cagra.1085s0022, Cagra.1085s0024, Cagra.1085s0025,
Cagra.1085s0026, Cagra.1085s0027, Cagra.1085s0028, Cagra.1085s0030, Cagra.1085s0037, Cagra.1085s0039, Cagra.1085s0043, Cagra.1085s0051, Cagra.1085s0053, Cagra.1085s0056, Cagra.1085s0059, Cagra.1085s0060, Cagra.1085s0061, Cagra.1085s0062, Cagra.1085s0063, Cagra.1085s0070, Cagra.1085s0072, Cagra.1085s0074, Cagra.1085s0075, Cagra.1085s0081, Cagra.10875s0001, Cagra.10922s0001, Cagra.10957s0002, Cagra.1097s0005, Cagra.1097s0007
